EMBL GEMs Deinococcus deserti VCD115: Membrane Lipid Metabolism
Organism: Deinococcus deserti VCD115
51 reactions and 21 genes.
The model file names no subsystems; reactions are grouped by the subsystem or pathway that their identifiers have in BiGG, VMH, KEGG or MetaCyc, so a group may be only a fragment of its pathway.

1. Acyl-CoA dehydrogenase (butanoyl-CoA) (ACOAD1f), EC 1.3.99.3
   Butanoyl-CoA + FAD <=> Crotonoyl-CoA + FADH2  (cytosol)
   Genes: WP_012693073.1 or WP_012694442.1

2. 3-hydroxyacyl-CoA dehydratase (3-hydroxybutanoyl-CoA) (ECOAH1), EC 4.2.1.55
   (S)-3-Hydroxybutanoyl-CoA <=> Crotonoyl-CoA + H2O  (cytosol)
   Genes: WP_012692696.1 or WP_012692966.1 or WP_012694151.1

3. Acyl-CoA dehydrogenase (hexanoyl-CoA) (ACOAD2f), EC 1.3.99.3
   FAD + Hexanoyl-CoA (n-C6:0CoA) <=> FADH2 + Trans-Hex-2-enoyl-CoA  (cytosol)
   Genes: WP_012693073.1 or WP_012694442.1

4. 3-hydroxyacyl-CoA dehydratase (3-hydroxyhexanoyl-CoA) (ECOAH2), EC 4.2.1.74
   (S)-3-Hydroxyhexanoyl-CoA <=> H2O + Trans-Hex-2-enoyl-CoA  (cytosol)
   Genes: WP_012692696.1 or WP_012692966.1 or WP_012694151.1

5. Acyl-CoA dehydrogenase (octanoyl-CoA) (ACOAD3f), EC 1.3.99.3
   FAD + Octanoyl-CoA (n-C8:0CoA) <=> FADH2 + Trans-Oct-2-enoyl-CoA  (cytosol)
   Genes: WP_012693073.1 or WP_012694442.1

6. 3-hydroxyacyl-CoA dehydratase (3-hydroxyoctanoyl-CoA) (ECOAH3), EC 4.2.1.74
   (S)-3-Hydroxyoctanoyl-CoA <=> H2O + Trans-Oct-2-enoyl-CoA  (cytosol)
   Genes: WP_012692696.1 or WP_012692966.1 or WP_012694151.1

7. Acyl-CoA dehydrogenase (dodecanoyl-CoA) (ACOAD5f), EC 1.3.99.3
   Dodecanoyl-CoA (n-C12:0CoA) + FAD => Trans-Dodec-2-enoyl-CoA + FADH2  (cytosol)
   Genes: WP_012693073.1 or WP_012694442.1

8. 3-hydroxyacyl-CoA dehydratase (3-hydroxydodecanoyl-CoA) (ECOAH5), EC 4.2.1.74
   (S)-3-Hydroxydodecanoyl-CoA <=> Trans-Dodec-2-enoyl-CoA + H2O  (cytosol)
   Genes: WP_012692696.1 or WP_012692966.1 or WP_012694151.1

9. Acyl-CoA dehydrogenase (tetradecanoyl-CoA) (ACOAD6f), EC 1.3.99.3
   FAD + Tetradecanoyl-CoA (n-C14:0CoA) <=> FADH2 + Trans-Tetradec-2-enoyl-CoA  (cytosol)
   Genes: WP_012693073.1 or WP_012694442.1

10. 3-cis-2-trans-enoyl-CoA isomerase (CTECOAI6), EC 5.3.3.8
   Tetradecenoyl-CoA (n-C14:1CoA) <=> Trans-Tetradec-2-enoyl-CoA  (cytosol)
   Genes: WP_012692696.1 or WP_012694151.1

11. 3-hydroxyacyl-CoA dehydratase (3-hydroxytetradecanoyl-CoA) (ECOAH6), EC 4.2.1.74
   (S)-3-Hydroxytetradecanoyl-CoA <=> H2O + Trans-Tetradec-2-enoyl-CoA  (cytosol)
   Genes: WP_012692696.1 or WP_012692966.1 or WP_012694151.1

12. Acyl-CoA dehydrogenase (octadecanoyl-CoA) (ACOAD8f)
   FAD + Stearoyl-CoA (n-C18:0CoA) <=> FADH2 + Trans-Octadec-2-enoyl-CoA  (cytosol)
   Genes: WP_012693073.1 or WP_012694442.1

13. 3-cis-2-trans-enoyl-CoA isomerase (CTECOAI8), EC 5.3.3.8
   Octadecenoyl-CoA (n-C18:1CoA) <=> Trans-Octadec-2-enoyl-CoA  (cytosol)
   Genes: WP_012692696.1 or WP_012694151.1

14. 3-hydroxyacyl-CoA dehydratase (3-hydroxyoctadecanoyl-CoA) (ECOAH8), EC 4.2.1.134
   (S)-3-Hydroxyoctadecanoyl-CoA <=> H2O + Trans-Octadec-2-enoyl-CoA  (cytosol)
   Genes: WP_012692696.1 or WP_012692966.1 or WP_012694151.1

15. 3-cis-2-trans-enoyl-CoA isomerase (CTECOAI7), EC 5.3.3.8
   Hexadecenoyl-CoA (n-C16:1CoA) <=> Trans-Hexadec-2-enoyl-CoA  (cytosol)
   Genes: WP_012692696.1 or WP_012694151.1

16. Acyl-CoA dehydrogenase (hexadecanoyl-CoA) (ACOAD7f), EC 1.3.99.3
   FAD + Palmitoyl-CoA (n-C16:0CoA) <=> FADH2 + Trans-Hexadec-2-enoyl-CoA  (cytosol)
   Genes: WP_012693073.1 or WP_012694442.1

17. 3-hydroxyacyl-CoA dehydratase (3-hydroxyhexadecanoyl-CoA) (ECOAH7), EC 4.2.1.74
   (S)-3-Hydroxyhexadecanoyl-CoA <=> H2O + Trans-Hexadec-2-enoyl-CoA  (cytosol)
   Genes: WP_012692696.1 or WP_012692966.1 or WP_012694151.1

18. Acetyl-CoA C-acetyltransferase (ACACT1r), EC 2.3.1.9
   2 Acetyl-CoA <=> Acetoacetyl-CoA + CoA  (cytosol)
   Genes: WP_012692088.1 or WP_012692301.1 or WP_012693761.1 or WP_012693816.1 or WP_012694696.1

19. 3-hydroxyacyl-CoA dehydrogenase (acetoacetyl-CoA) (HACD1), EC 1.1.1.35
   Acetoacetyl-CoA + H+ + NADH <=> (S)-3-Hydroxybutanoyl-CoA + NAD+  (cytosol)
   Genes: WP_012692091.1 or WP_012692966.1

20. 3-hydroxyacyl-CoA dehydrogenase (acetoacetyl-CoA) (HACD1i), EC 1.1.1.35
   (S)-3-Hydroxybutanoyl-CoA + NAD+ => Acetoacetyl-CoA + H+ + NADH  (cytosol)
   Genes: WP_012692966.1

21. Acetyl-CoA C-acyltransferase (butanoyl-CoA) (r) (ACACT2r), EC 2.3.1.9
   Acetyl-CoA + Butanoyl-CoA <=> 3-Oxohexanoyl-CoA + CoA  (cytosol)
   Genes: WP_012693761.1 or WP_012693816.1

22. 3-hydroxyacyl-CoA dehydrogenase (3-oxohexanoyl-CoA) (HACD2), EC 1.1.1.35
   3-Oxohexanoyl-CoA + H+ + NADH <=> (S)-3-Hydroxyhexanoyl-CoA + NAD+  (cytosol)
   Genes: WP_012692091.1 or WP_012692966.1 or WP_012693818.1

23. 3-hydroxyacyl-CoA dehydrogenase (3-oxohexanoyl-CoA) (HACD2i), EC 1.1.1.35
   (S)-3-Hydroxyhexanoyl-CoA + NAD+ => 3-Oxohexanoyl-CoA + H+ + NADH  (cytosol)
   Genes: WP_012692966.1

24. Acetyl-CoA C-acyltransferase (hexanoyl-CoA) (r) (ACACT3r), EC 2.3.1.9
   Acetyl-CoA + Hexanoyl-CoA (n-C6:0CoA) <=> 3-Oxooctanoyl-CoA + CoA  (cytosol)
   Genes: WP_012693816.1

25. 3-hydroxyacyl-CoA dehydrogenase (3-oxooctanoyl-CoA) (HACD3), EC 1.1.1.35
   3-Oxooctanoyl-CoA + H+ + NADH <=> (S)-3-Hydroxyoctanoyl-CoA + NAD+  (cytosol)
   Genes: WP_012692091.1 or WP_012692966.1 or WP_012693818.1

26. 3-hydroxyacyl-CoA dehydrogenase (3-oxooctanoyl-CoA) (HACD3i), EC 1.1.1.35
   (S)-3-Hydroxyoctanoyl-CoA + NAD+ => 3-Oxooctanoyl-CoA + H+ + NADH  (cytosol)
   Genes: WP_012692966.1

27. Acetyl-CoA C-acyltransferase (octanoyl-CoA) (r) (ACACT4r), EC 2.3.1.9
   Acetyl-CoA + Octanoyl-CoA (n-C8:0CoA) <=> 3-Oxodecanoyl-CoA + CoA  (cytosol)
   Genes: WP_012693816.1

28. 3-hydroxyacyl-CoA dehydrogenase (3-oxodecanoyl-CoA) (HACD4), EC 1.1.1.35
   3-Oxodecanoyl-CoA + H+ + NADH <=> (S)-3-Hydroxydecanoyl-CoA + NAD+  (cytosol)
   Genes: WP_012692091.1 or WP_012692966.1 or WP_012693818.1

29. 3-hydroxyacyl-CoA dehydratase (3-hydroxydecanoyl-CoA) (ECOAH4), EC 4.2.1.74
   (S)-3-Hydroxydecanoyl-CoA <=> Trans-Dec-2-enoyl-CoA + H2O  (cytosol)
   Genes: WP_012692696.1 or WP_012692966.1 or WP_012694151.1

30. Acyl-CoA dehydrogenase (decanoyl-CoA) (ACOAD4f), EC 1.3.99.3
   Decanoyl-CoA (n-C10:0CoA) + FAD <=> Trans-Dec-2-enoyl-CoA + FADH2  (cytosol)
   Genes: WP_012693073.1 or WP_012694442.1

31. 3-hydroxyacyl-CoA dehydrogenase (3-oxodecanoyl-CoA) (HACD4i), EC 1.1.1.35
   (S)-3-Hydroxydecanoyl-CoA + NAD+ => 3-Oxodecanoyl-CoA + H+ + NADH  (cytosol)
   Genes: WP_012692966.1

32. Acetyl-CoA C-acyltransferase (decanoyl-CoA) (r) (ACACT5r), EC 2.3.1.9
   3-Oxododecanoyl-CoA + CoA => Acetyl-CoA + Decanoyl-CoA (n-C10:0CoA)  (cytosol)
   Genes: WP_012693816.1

33. Acetyl-CoA C-acyltransferase (dodecanoyl-CoA) (r) (ACACT6r), EC 2.3.1.9
   Acetyl-CoA + Dodecanoyl-CoA (n-C12:0CoA) <=> 3-Oxotetradecanoyl-CoA + CoA  (cytosol)
   Genes: WP_012693816.1

34. 3-hydroxyacyl-CoA dehydrogenase (3-oxotetradecanoyl-CoA) (HACD6), EC 1.1.1.35
   3-Oxotetradecanoyl-CoA + H+ + NADH <=> (S)-3-Hydroxytetradecanoyl-CoA + NAD+  (cytosol)
   Genes: WP_012692091.1 or WP_012692966.1 or WP_012693818.1

35. 3-hydroxyacyl-CoA dehydrogenase (3-oxotetradecanoyl-CoA) (HACD6i), EC 1.1.1.35
   (S)-3-Hydroxytetradecanoyl-CoA + NAD+ => 3-Oxotetradecanoyl-CoA + H+ + NADH  (cytosol)
   Genes: WP_012692966.1

36. Acetyl-CoA C-acyltransferase (tetradecanoyl-CoA) (r) (ACACT7r), EC 2.3.1.9
   Acetyl-CoA + Tetradecanoyl-CoA (n-C14:0CoA) <=> 3-Oxohexadecanoyl-CoA + CoA  (cytosol)
   Genes: WP_012693816.1

37. 3-hydroxyacyl-CoA dehydrogenase (3-oxohexadecanoyl-CoA) (HACD7), EC 1.1.1.35
   3-Oxohexadecanoyl-CoA + H+ + NADH <=> (S)-3-Hydroxyhexadecanoyl-CoA + NAD+  (cytosol)
   Genes: WP_012692091.1 or WP_012692966.1 or WP_012693818.1

38. 3-hydroxyacyl-CoA dehydrogenase (3-oxohexadecanoyl-CoA) (HACD7i), EC 1.1.1.35
   (S)-3-Hydroxyhexadecanoyl-CoA + NAD+ => 3-Oxohexadecanoyl-CoA + H+ + NADH  (cytosol)
   Genes: WP_012692966.1

39. Acetyl-CoA acyltransferase (hexadecanoyl-CoA), (r) (ACACT8r)
   3-Oxooctadecanoyl-CoA + CoA <=> Acetyl-CoA + Palmitoyl-CoA (n-C16:0CoA)  (cytosol)

40. Acetyl-CoA carboxylase (ACCOAC), EC 6.4.1.2
   Acetyl-CoA + ATP + Bicarbonate => ADP + H+ + Malonyl-CoA + Phosphate  (cytosol)
   Genes: WP_012692102.1 and WP_012692103.1 and WP_012692273.1 and WP_012692274.1

41. Malonyl-CoA-ACP transacylase (MCOATA), EC 2.3.1.86
   Acyl carrier protein + Malonyl-CoA <=> CoA + Malonyl-[acyl-carrier protein]  (cytosol)
   Genes: WP_012692532.1 or (WP_012692532.1 and WP_012692535.1)

42. Beta-ketoacyl-ACP synthase (KAS14), EC 2.3.1.86
   Acetyl-ACP + H+ + Malonyl-[acyl-carrier protein] => Acyl carrier protein + Acetoacetyl-ACP + CO2  (cytosol)
   Genes: WP_012692531.1 or WP_012692536.1

43. Acetyl-CoA ACP transacylase (ACOATA), EC 2.3.1.86
   Acyl carrier protein + Acetyl-CoA <=> Acetyl-ACP + CoA  (cytosol)
   Genes: WP_012692531.1 or WP_012692536.1

44. Beta-ketoacyl-ACP synthase (2) (KAS15), EC 2.3.1.180
   Acetyl-CoA + H+ + Malonyl-[acyl-carrier protein] => Acetoacetyl-ACP + CO2 + CoA  (cytosol)
   Genes: WP_012692531.1 or WP_012692536.1

45. Malonyl-ACP decarboxylase (MACPD), EC 4.1.1.87
   H+ + Malonyl-[acyl-carrier protein] => Acetyl-ACP + CO2  (cytosol)
   Genes: WP_012692531.1 or WP_012692536.1

46. CDP-Diacylglycerol pyrophostatase (Ecoli) (CDAPPA_EC)
   H2O + 0.02 CDPdiacylglycerol (E coli) => CMP + 2 H+ + 0.02 Phosphatidate (E.coli)  (cytosol)

47. CDP-Diacylglycerol synthetase (Ecoli) (DASYN_EC)
   CTP + H+ + 0.02 Phosphatidate (E.coli) <=> Diphosphate + 0.02 CDPdiacylglycerol (E coli)  (cytosol)
   Genes: WP_012693382.1

48. 3-hydroxyacyl-CoA dehydrogenase (3-oxododecanoyl-CoA) (HACD5), EC 1.1.1.35
   3-Oxododecanoyl-CoA + H+ + NADH <=> (S)-3-Hydroxydodecanoyl-CoA + NAD+  (cytosol)
   Genes: WP_012692091.1 or WP_012692966.1 or WP_012693818.1

49. 3-hydroxyacyl-CoA dehydrogenase (3-oxododecanoyl-CoA) (HACD5i), EC 1.1.1.35
   (S)-3-Hydroxydodecanoyl-CoA + NAD+ => 3-Oxododecanoyl-CoA + H+ + NADH  (cytosol)
   Genes: WP_012692966.1

50. 3-hydroxyacyl-CoA dehydrogenase (3-oxooctadecanoyl-CoA), peroxisomal (HACD8), EC 1.1.1.35
   3-Oxooctadecanoyl-CoA + H+ + NADH <=> (S)-3-Hydroxyoctadecanoyl-CoA + NAD+  (cytosol)
   Genes: WP_012692091.1 or WP_012692966.1

51. 3-hydroxyacyl-CoA dehydrogenase (3-oxooctadecanoyl-CoA) (HACD8i), EC 1.1.1.35
   (S)-3-Hydroxyoctadecanoyl-CoA + NAD+ => 3-Oxooctadecanoyl-CoA + H+ + NADH  (cytosol)
   Genes: WP_012692966.1